# Nitrogen metabolism - Chryseobacterium oryzae
KEGG pathway corz00910
Organism: Chryseobacterium oryzae (Prokaryotes > Bacteria > Bacteroidota > Chryseobacterium)
The steps and any description are KEGG's general ones. This genome's genes are matched to them by orthology.
Class: Metabolism > Energy metabolism

[Reactions]
Nitric oxide => Nitrous oxide. 2 Nitric oxide + 2 Ferrocytochrome c + 2 H+ <=> Nitrous oxide + 2 Ferricytochrome c + H2O (R00294, EC 1.7.2.5). Catalysed by nitric oxide reductase subunit B: MTP08_09780.
Ammonia => L-Glutamine. ATP + L-Glutamate + Ammonia <=> ADP + Orthophosphate + L-Glutamine (R00253, EC 6.3.1.2). Catalysed by glutamine synthetase: MTP08_00680.
L-Glutamate <=> Ammonia. L-Glutamate + NADP+ + H2O <=> 2-Oxoglutarate + Ammonia + NADPH + H+ (R00248, EC 1.4.1.4). Catalysed by glutamate dehydrogenase (NADP+): gdhA (MTP08_00355).
CO2 => HCO3-. HCO3- + H+ <=> CO2 + H2O (R10092, EC 4.2.1.1). Catalysed by carbonic anhydrase: MTP08_13365, MTP08_13380.
